DNA replication in Sporomusa ovata

Class: Genetic information processing. Proteins placed by automatic annotation (unreviewed entries).

Member: ribonucleoside-diphosphate reductase (EC 1.17.4.1). Genes: SpAn4DRAFT_4999 (A0A0U1KWY9)
  a 2'-deoxyribonucleoside 5'-diphosphate + [thioredoxin]-disulfide + H2O = a ribonucleoside 5'-diphosphate + [thioredoxin]-dithiol [RHEA:23252]
